Organism: Pseudodesulfovibrio alkaliphilus. Proteins placed by automatic annotation (unreviewed entries).

Sub-pathway: XMP from IMP
Step 1 of 1: IMP dehydrogenase (EC 1.1.1.205). Genes: guaB (GKC30_01545, A0A7K1KJR0)
  IMP + NAD(+) + H2O = XMP + NADH + H(+) [RHEA:11708]

Pathway: XMP biosynthesis via de novo pathway (purine metabolism) in Pseudodesulfovibrio alkaliphilus.
